Organism: Domibacillus aminovorans. Proteins placed by automatic annotation (unreviewed entries).

Sub-pathway: L-leucine from 3-methyl-2-oxobutanoate
Step 1 of 4: 2-isopropylmalate synthase (EC 2.3.3.13). Genes: leuA (AWH49_09415, A0A177LB70), leuA (AWH49_00415, A0A177LDL4)
  3-methyl-2-oxobutanoate + acetyl-CoA + H2O = (2S)-2-isopropylmalate + CoA + H(+) [RHEA:21524]
Step 2 of 4: 3-isopropylmalate dehydratase (EC 4.2.1.33). Genes: leuC (AWH49_00405, A0A177LBX7), leuD (AWH49_00400, A0A177LCE3)
  (2R,3S)-3-isopropylmalate = (2S)-2-isopropylmalate [RHEA:32287]
Step 3 of 4: 3-isopropylmalate dehydrogenase (EC 1.1.1.85). Genes: leuB (AWH49_00410, A0A177LFL8)
  (2R,3S)-3-isopropylmalate + NAD(+) = 4-methyl-2-oxopentanoate + CO2 + NADH [RHEA:32271]
Step 4 of 4: branched-chain-amino-acid transaminase (EC 2.6.1.42). Genes: AWH49_17770 (A0A177L415)
  L-valine + 2-oxoglutarate = 3-methyl-2-oxobutanoate + L-glutamate [RHEA:24813]
  L-leucine + 2-oxoglutarate = 4-methyl-2-oxopentanoate + L-glutamate [RHEA:18321]
  L-isoleucine + 2-oxoglutarate = (S)-3-methyl-2-oxopentanoate + L-glutamate [RHEA:24801]

Pathway: L-leucine biosynthesis (amino-acid biosynthesis) in Domibacillus aminovorans.
